Glycine cleavage in Wohlfahrtiimonas chitiniclastica BM-Y

Genome GCF_030062115.1 (Gammaproteobacteria); 1 of 5 orthologous groups present.

- Lpd, Dihydrolipoyl dehydrogenase (COG1249; EC 1.8.1.4): PE074_RS04260 (WP_008315828.1, 475 aa), PE074_RS04605 (WP_063455620.1, 445 aa), PE074_RS08515 (WP_063455811.1, 578 aa)
Not found in this genome: GcvP1 (COG0403), GcvP2 (COG1003), GcvT (COG0404), GcvH (COG0509)
